Organism: Dioscorea rotundata

Inferred computationally, by protein orthology, from the curated rice pathway; names of forms and residue numbers follow that pathway's proteins.

Steps:

Reaction 1: ent-copalyl diphosphate->ent-cassa-12,15-diene+diphosphate
ent-copalyl diphosphate => ent-cassa-12,15-diene + PPi
Location: cytosol
Catalysed by: LOC120283944, ent-cassa-12,15-diene synthase activity (EC 4.2.3.28)
Where:
  ent-copalyl diphosphate = 5beta,9alpha,10alpha-labda-8(20),13-dien-15-yl diphosphate

Participating genes (1): LOC120283944

Name of the pathway: Phytocassane biosynthesis
Plant Reactome R-DRO-1119583; GO: diterpene phytoalexin biosynthetic process (GO:0051502)

Part of: Secondary metabolism